One subsystem of ihGlycopastoris (YeastsModels), a genome-scale metabolic model of Komagataella phaffii GS115: 26 reactions and 12 genes.

1. L-Histidine transport into the vacuole
   L-Histidine_C6H9N3O2 [cytosol] <=> L-Histidine_C6H9N3O2 [vacuole]
   Genes: (PAS_chr3_0519) or (PAS_chr1-3_0206) or (PAS_chr3_1201)

2. Glycerone vacuolar transport
   Glycerone_C3H6O3 [vacuole] <=> Glycerone_C3H6O3 [cytosol]

3. GTP vacuolar transport
   GTP_C10H16N5O14P3 [cytosol] <=> GTP_C10H16N5O14P3 [vacuole]

4. GTP vacuolar transport
   GTP_C10H16N5O14P3 [cytosol] + GDP_C10H15N5O11P2 [cytosol] <=> GTP_C10H16N5O14P3 [vacuole] + GDP_C10H15N5O11P2 [vacuole]

5. GTP vacuolar transport
   GTP_C10H16N5O14P3 [cytosol] <=> GTP_C10H16N5O14P3 [vacuole]

6. H2O vacuolar transport
   H2O_H2O [vacuole] <=> H2O_H2O [cytosol]

7. ADP vacuolar transport
   ADP_C10H15N5O10P2 [cytosol] + Orthophosphate_H3O4P [cytosol] + H+_H [cytosol] + ATP_C10H16N5O13P3 [vacuole] + H2O_H2O [vacuole] <=> ATP_C10H16N5O13P3 [cytosol] + H2O_H2O [cytosol] + ADP_C10H15N5O10P2 [vacuole] + Orthophosphate_H3O4P [vacuole] + H+_H [vacuole]
   Genes: (PAS_chr1-4_0423) or (PAS_chr4_0210)

8. Orthophosphate vacuolar transport
   Orthophosphate_H3O4P [vacuole] + H+_H [vacuole] <=> Orthophosphate_H3O4P [cytosol] + H+_H [cytosol]
   Genes: PAS_chr3_0495

9. L-Isoleucine vacuolar transport
   H+_H [vacuole] + L-Isoleucine_C6H13NO2 [vacuole] <=> H+_H [cytosol] + L-Isoleucine_C6H13NO2 [cytosol]
   Genes: (PAS_chr3_0295) or (PAS_chr2-2_0343) or (PAS_chr3_0226)

10. L-Cystine vacuolar transport
   H+_H [vacuole] + L-Cystine_C6H12N2O4S2 [vacuole] <=> H+_H [cytosol] + L-Cystine_C6H12N2O4S2 [cytosol]
   Genes: (PAS_chr3_0821) or (PAS_chr3_0226)

11. L-Leucine vacuolar transport
   H+_H [vacuole] + L-Leucine_C6H13NO2 [vacuole] <=> H+_H [cytosol] + L-Leucine_C6H13NO2 [cytosol]
   Genes: (PAS_chr3_0295) or (PAS_chr2-2_0343)

12. L-Lysine vacuolar transport
   L-Lysine_C6H14N2O2 [cytosol] + H+_H [vacuole] <=> H+_H [cytosol] + L-Lysine_C6H14N2O2 [vacuole]
   Genes: (PAS_chr3_0519) or (PAS_chr1-3_0206) or (PAS_chr3_1201)

13. L-Tyrosine vacuolar transport
   H+_H [vacuole] + L-Tyrosine_C9H11NO3 [vacuole] <=> H+_H [cytosol] + L-Tyrosine_C9H11NO3 [cytosol]
   Genes: (PAS_chr3_0519) or (PAS_chr3_0226) or (PAS_chr3_1201)

14. L-Tyrosine vacuolar transport
   L-Tyrosine_C9H11NO3 [cytosol] + H+_H [vacuole] <=> H+_H [cytosol] + L-Tyrosine_C9H11NO3 [vacuole]
   Genes: (PAS_chr3_0295) or (PAS_chr2-2_0343)

15. L-Arginine vacuolar transport
   L-Arginine_C6H14N4O2 [cytosol] + H+_H [vacuole] <=> H+_H [cytosol] + L-Arginine_C6H14N4O2 [vacuole]
   Genes: PAS_chr3_0519

16. L-Asparagine vacuolar transport
   H+_H [vacuole] + L-Asparagine_C4H8N2O3 [vacuole] <=> H+_H [cytosol] + L-Asparagine_C4H8N2O3 [cytosol]
   Genes: (PAS_chr3_0295) or (PAS_chr2-2_0343) or (PAS_chr3_0226)

17. L-Aspartate vacuolar transport
   H+_H [vacuole] + L-Aspartate_C4H7NO4 [vacuole] <=> H+_H [cytosol] + L-Aspartate_C4H7NO4 [cytosol]
   Genes: PAS_chr2-2_0160

18. L-Glutamine vacuolar transport
   H+_H [vacuole] + L-Glutamine_C5H10N2O3 [vacuole] <=> H+_H [cytosol] + L-Glutamine_C5H10N2O3 [cytosol]
   Genes: (PAS_chr3_0295) or (PAS_chr2-2_0343) or (PAS_chr3_0226) or (PAS_chr2-2_0160)

19. Gluthatione vacuolar transport
   ATP_C10H16N5O13P3 [vacuole] + H2O_H2O [vacuole] + Glutathione_C10H17N3O6S [cytosol] <=> ADP_C10H15N5O10P2 [vacuole] + Orthophosphate_H3O4P [vacuole] + H+_H [vacuole] + Glutathione_C10H17N3O6S [vacuole]
   Genes: PAS_chr1-4_0619

20. H2O vacuolar transport
   H2O_H2O [vacuole] <=> H2O_H2O [cytosol]

21. Phosphatidylserine vacuolar transport
   Phosphatidylserine_C8H12NO10PR2 [cytosol] <=> Phosphatidylserine_C8H12NO10PR2 [vacuole]

22. Phosphatidylethanolamine vacuolar transport
   Phosphatidylethanolamine_C7H12NO8PR2 [vacuole] <=> Phosphatidylethanolamine_C7H12NO8PR2 [cytosol]

23. Glycogen vacuolar transport
   Glycogen_C24H42O21 [cytosol] <=> Glycogen_C24H42O21 [vacuole]

24. Glycerone phosphate vacuolar transport
   Glycerone phosphate_C3H7O6P [cytosol] => Glycerone phosphate_C3H7O6P [vacuole]

25. CO2 vacuolar transport
   CO2_CO2 [cytosol] <=> CO2_CO2 [vacuole]

26. alpha-D-Glucose vacuolar transport
   alpha-D-Glucose_C6H12O6 [cytosol] <=> alpha-D-Glucose_C6H12O6 [vacuole]

Genes: PAS_chr3_0495, PAS_chr3_0519, PAS_chr1-3_0206, PAS_chr3_1201, PAS_chr3_0295, PAS_chr2-2_0343, PAS_chr3_0226, PAS_chr3_0821, PAS_chr1-4_0423, PAS_chr4_0210, PAS_chr2-2_0160, PAS_chr1-4_0619

Subsystem: Vacuolar transport